Photosynthesis > photophosphorylation > chlororespiration > NADH dehydrogenase-like (NDH) complex > assembly and maintenance > assembly factor (PQL3)
Setaria viridis, MapMan bin assignment (PLAZA 5.0)

Identifier: 1.1.8.1.6.11
Parent bin: Photosynthesis > photophosphorylation > chlororespiration > NADH dehydrogenase-like (NDH) complex > assembly and maintenance

Genes assigned to this bin (1):
- LOC117863773 (psbQ-like protein 3, chloroplastic)
